Tetrahydrofolate biosynthesis in Marinobacter adhaerens

Class: Cofactor biosynthesis. Proteins placed by automatic annotation (unreviewed entries).

Sub-pathway: 7,8-dihydrofolate from 2-amino-4-hydroxy-6-hydroxymethyl-7,8-dihydropteridine diphosphate and 4-aminobenzoate
Step 1 of 2: dihydropteroate synthase (EC 2.5.1.15). Genes: folP (HLV39_00190, A0A851HJZ0)
  (7,8-dihydropterin-6-yl)methyl diphosphate + 4-aminobenzoate = 7,8-dihydropteroate + diphosphate [RHEA:19949]
Step 2 of 2: tetrahydrofolate synthase (EC 6.3.2.17); dihydrofolate synthase (EC 6.3.2.12). Genes: folC (HLV39_03100, A0A851HNM7)
  (6S)-5,6,7,8-tetrahydrofolyl-(gamma-L-Glu)(n) + L-glutamate + ATP = (6S)-5,6,7,8-tetrahydrofolyl-(gamma-L-Glu)(n+1) + ADP + phosphate + H(+) [RHEA:10580]
  7,8-dihydropteroate + L-glutamate + ATP = 7,8-dihydrofolate + ADP + phosphate + H(+) [RHEA:23584]
  10-formyltetrahydrofolyl-(gamma-L-Glu)(n) + L-glutamate + ATP = 10-formyltetrahydrofolyl-(gamma-L-Glu)(n+1) + ADP + phosphate + H(+) [RHEA:51904]
  (6R)-5,10-methylenetetrahydrofolyl-(gamma-L-Glu)(n) + L-glutamate + ATP = (6R)-5,10-methylenetetrahydrofolyl-(gamma-L-Glu)(n+1) + ADP + phosphate + H(+) [RHEA:51912]

Sub-pathway: 5,6,7,8-tetrahydrofolate from 7,8-dihydrofolate
Step 1 of 1: dihydrofolate reductase (EC 1.5.1.3). Genes: HLV39_13130 (A0A851HSQ5)
  (6S)-5,6,7,8-tetrahydrofolate + NADP(+) = 7,8-dihydrofolate + NADPH + H(+) [RHEA:15009]

Not placed at a step:
Other members. Genes: folK (HLV39_15550, A0A851HV42), folK (HLV39_15530, A0A851HV82)
